One subsystem of ecModel_batch (Yeast-Species-GEMs, ec_Kluyveromyces_marxianus_GEM), a genome-scale metabolic model of Kluyveromyces marxianus: 58 reactions and 15 genes.

1. 2-oxo-4-methyl-3-carboxypentanoate decarboxylation, EC 2.6.1.42
   (2S)-2-isopropyl-3-oxosuccinate + H+ -> 4-methyl-2-oxopentanoate + carbon dioxide  (cytoplasm)
   Genes: BAT2

2. leucine transaminase (reversible), EC 2.6.1.42
   4-methyl-2-oxopentanoate + L-glutamate -> 2-oxoglutarate + L-leucine  (cytoplasm)
   Genes: BAT2

3. 4-aminobutyrate transaminase, EC 2.6.1.19
   2-oxoglutarate + gamma-aminobutyrate -> L-glutamate + succinic semialdehyde  (cytoplasm)
   Genes: UGA1

4. isoleucine transaminase (reversible), EC 2.6.1.42
   (S)-3-methyl-2-oxopentanoate + L-glutamate -> 2-oxoglutarate + L-isoleucine  (cytoplasm)
   Genes: BAT2

5. isoleucine transaminase, EC 2.6.1.42
   2-oxoglutarate + L-isoleucine -> (S)-3-methyl-2-oxopentanoate + L-glutamate  (cytoplasm)
   Genes: BAT2

6. valine transaminase (reversible), EC 2.6.1.42
   3-methyl-2-oxobutanoate + L-glutamate -> 2-oxoglutarate + L-valine  (cytoplasm)
   Genes: BAT2

7. leucine transaminase, EC 2.6.1.42
   2-oxoglutarate + L-leucine -> 4-methyl-2-oxopentanoate + L-glutamate  (cytoplasm)
   Genes: BAT2

8. valine transaminase, EC 2.6.1.42
   2-oxoglutarate + L-valine -> 3-methyl-2-oxobutanoate + L-glutamate  (cytoplasm)
   Genes: BAT2

9. acetyl-CoA C-acyltransferase (palmitoyl-CoA), EC 2.3.1.16
   3-oxooctadecanoyl-CoA + coenzyme A -> acetyl-CoA + palmitoyl-CoA  (peroxisome)
   Genes: POT1

10. acetyl-CoA C-acyltransferase (tetracosanoyl-CoA), EC 2.3.1.16
   3-oxohexacosanoyl-CoA + coenzyme A -> acetyl-CoA + tetracosanoyl-CoA  (peroxisome)
   Genes: POT1

11. acetyl-CoA C-acyltransferase (myristoyl-CoA), EC 2.3.1.16
   3-oxopalmitoyl-CoA + coenzyme A -> acetyl-CoA + myristoyl-CoA  (peroxisome)
   Genes: POT1

12. acetyl-CoA C-acyltransferase (lauroyl-CoA), EC 2.3.1.16
   3-oxotetradecanoyl-CoA + coenzyme A -> acetyl-CoA + lauroyl-CoA  (peroxisome)
   Genes: POT1

13. acetyl-CoA C-acyltransferase (octanoyl-CoA), EC 2.3.1.16
   3-oxodecanoyl-CoA + coenzyme A -> acetyl-CoA + octanoyl-CoA  (peroxisome)
   Genes: POT1

14. acetyl-CoA C-acyltransferase (decanoyl-CoA), EC 2.3.1.16
   3-oxolauroyl-CoA + coenzyme A -> acetyl-CoA + decanoyl-CoA  (peroxisome)
   Genes: POT1

15. aldehyde dehydrogenase (acetaldehyde, NADP), EC 1.2.1.4
   acetaldehyde + H2O + NADP(+) -> acetate + 2 H+ + NADPH  (cytoplasm)
   Genes: ALD6

16. aldehyde dehydrogenase (acetylaldehyde, NAD), EC 1.2.1.5
   acetaldehyde + H2O + NAD -> acetate + 2 H+ + NADH  (mitochondrion)
   Genes: ALD4

17. aldehyde dehydrogenase (acetylaldehyde, NADP), EC 1.2.1.5
   acetaldehyde + H2O + NADP(+) -> acetate + 2 H+ + NADPH  (mitochondrion)
   Genes: ALD5 or ALD4

18. aldehyde dehydrogenase (indole-3-acetaldehyde, NAD), EC 1.2.1.5
   H2O + indol-3-ylacetaldehyde + NAD -> 2 H+ + indole-3-acetate + NADH  (mitochondrion)
   Genes: ALD4

19. aldehyde dehydrogenase (indole-3-acetaldehyde, NADP), EC 1.2.1.4
   H2O + indol-3-ylacetaldehyde + NADP(+) -> 2 H+ + indole-3-acetate + NADPH  (cytoplasm)
   Genes: ALD6

20. aldehyde dehydrogenase (indole-3-acetaldehyde, NADP), EC 1.2.1.5
   H2O + indol-3-ylacetaldehyde + NADP(+) -> 2 H+ + indole-3-acetate + NADPH  (mitochondrion)
   Genes: ALD5 or ALD4

21. Aminobutyraldehyde dehydrogenase, EC 1.2.1.5
   4-aminobutanal + H2O + NAD -> gamma-aminobutyrate + 2 H+ + NADH  (mitochondrion)
   Genes: ALD4

22. acetyl-CoA C-acyltransferase (acetyl-CoA), EC 2.3.1.16
   coenzyme A + acetoacetyl-CoA -> 2 acetyl-CoA  (peroxisome)
   Genes: POT1

23. acetyl-CoA C-acyltransferase (butanoyl-CoA), EC 2.3.1.16
   coenzyme A + 3-oxohexanoyl-CoA -> acetyl-CoA + butanoyl-CoA  (peroxisome)
   Genes: POT1

24. acetyl-CoA C-acyltransferase (hexanoyl-CoA), EC 2.3.1.16
   coenzyme A + 3-oxooctanoyl-CoA -> acetyl-CoA + hexanoyl-CoA  (peroxisome)
   Genes: POT1

25. acetyl-CoA C-acyltransferase (stearoyl-CoA), EC 2.3.1.16
   coenzyme A + 3-oxoicosanoyl-CoA -> acetyl-CoA + stearoyl-CoA  (peroxisome)
   Genes: POT1

26. acetyl-CoA C-acyltransferase (icosanoyl-CoA), EC 2.3.1.16
   coenzyme A + 3-oxodocosanoyl-CoA -> acetyl-CoA + icosanoyl-CoA  (peroxisome)
   Genes: POT1

27. acetyl-CoA C-acyltransferase (docosanoyl-CoA), EC 2.3.1.16
   coenzyme A + 3-oxotetracosanoyl-CoA -> acetyl-CoA + docosanoyl-CoA  (peroxisome)
   Genes: POT1

28. acetyl-CoA C-acyltransferase (cis-tetradec-7-enoyl-CoA), EC 2.3.1.16
   coenzyme A + 3-oxo-cis-hexadec-9-enoyl-CoA -> acetyl-CoA + cis-tetradec-7-enoyl-CoA  (peroxisome)
   Genes: POT1

29. acetyl-CoA C-acyltransferase (cis-dodec-5-enoyl-CoA), EC 2.3.1.16
   coenzyme A + 3-oxo-cis-tetradec-7-enoyl-CoA -> acetyl-CoA + cis-dodec-5-enoyl-CoA  (peroxisome)
   Genes: POT1

30. acetyl-CoA C-acyltransferase (cis-dec-3-enoyl-CoA), EC 2.3.1.16
   coenzyme A + 3-oxo-cis-dodec-5-enoyl-CoA -> acetyl-CoA + cis-dec-3-enoyl-CoA  (peroxisome)
   Genes: POT1

31. acetyl-CoA C-acyltransferase (cis-hexadec-7-enoyl-CoA), EC 2.3.1.16
   coenzyme A + 3-oxo-cis-octadec-9-enoyl-CoA -> acetyl-CoA + cis-hexadec-7-enoyl-CoA  (peroxisome)
   Genes: POT1

32. acetyl-CoA C-acyltransferase (cis-tetradec-5-enoyl-CoA), EC 2.3.1.16
   coenzyme A + 3-oxo-cis-hexadec-7-enoyl-CoA -> acetyl-CoA + cis-tetradec-5-enoyl-CoA  (peroxisome)
   Genes: POT1

33. acetyl-CoA C-acyltransferase (cis-dodec-3-enoyl-CoA), EC 2.3.1.16
   coenzyme A + 3-oxo-cis-tetradec-5-enoyl-CoA -> acetyl-CoA + cis-dodec-3-enoyl-CoA  (peroxisome)
   Genes: POT1

34. 2-oxo-4-methyl-3-carboxypentanoate decarboxylation (No1)
   (2S)-2-isopropyl-3-oxosuccinate [mitochondrion] + H+ [mitochondrion] + 2.2474e-07 prot_W0T5N8 [cytoplasm] -> 4-methyl-2-oxopentanoate [mitochondrion] + carbon dioxide [mitochondrion]
   Genes: BAT1

35. leucine transaminase (reversible) (No1)
   4-methyl-2-oxopentanoate [mitochondrion] + L-glutamate [mitochondrion] + 2.584e-07 prot_W0T5N8 [cytoplasm] -> 2-oxoglutarate [mitochondrion] + L-leucine [mitochondrion]
   Genes: BAT1

36. isoleucine transaminase (No1)
   2-oxoglutarate [mitochondrion] + L-isoleucine [mitochondrion] + 2.584e-07 prot_W0T5N8 [cytoplasm] -> (S)-3-methyl-2-oxopentanoate [mitochondrion] + L-glutamate [mitochondrion]
   Genes: BAT1

37. isoleucine transaminase (reversible) (No1)
   (S)-3-methyl-2-oxopentanoate [mitochondrion] + L-glutamate [mitochondrion] + 2.584e-07 prot_W0T5N8 [cytoplasm] -> 2-oxoglutarate [mitochondrion] + L-isoleucine [mitochondrion]
   Genes: BAT1

38. leucine transaminase (No1)
   2-oxoglutarate [mitochondrion] + L-leucine [mitochondrion] + 3.0933e-07 prot_W0T5N8 [cytoplasm] -> 4-methyl-2-oxopentanoate [mitochondrion] + L-glutamate [mitochondrion]
   Genes: BAT1

39. valine transaminase, mitochondiral (reversible) (No1)
   3-methyl-2-oxobutanoate [mitochondrion] + L-glutamate [mitochondrion] + 2.584e-07 prot_W0T5N8 [cytoplasm] -> 2-oxoglutarate [mitochondrion] + L-valine [mitochondrion]
   Genes: BAT1

40. oxoglutarate dehydrogenase (lipoamide) (No1)
   2-oxoglutarate [mitochondrion] + H+ [mitochondrion] + lipoamide [mitochondrion] + 4.2801e-07 prot_W0TFW6 [cytoplasm] + 4.2801e-07 prot_W0TBX1 [cytoplasm] + 4.2801e-07 prot_W0TDY2 [cytoplasm] -> carbon dioxide [mitochondrion] + S(8)-succinyldihydrolipoamide [mitochondrion]
   Genes: KGD2 and LPD1 and KGD1

41. oxoglutarate dehydrogenase (dihydrolipoamide S-succinyltransferase) (No1)
   coenzyme A [mitochondrion] + S(8)-succinyldihydrolipoamide [mitochondrion] + 3.0899e-07 prot_W0TFW6 [cytoplasm] + 3.0899e-07 prot_W0TBX1 [cytoplasm] + 3.0899e-07 prot_W0TDY2 [cytoplasm] -> dihydrolipoamide [mitochondrion] + succinyl-CoA [mitochondrion]
   Genes: KGD2 and LPD1 and KGD1

42. glycine-cleavage complex (lipoamide) (arm)
   dihydrolipoamide + NAD -> pmet_r_0505  (mitochondrion)
   Genes: (GCV3 and GCV1 and LPD1 and GCV2) or (KGD2 and LPD1 and KGD1)

43. glycine-cleavage complex (lipoamide) (No1)
   3.0899e-07 prot_W0TBW1 [cytoplasm] + 3.0899e-07 prot_W0TCR3 [cytoplasm] + 3.0899e-07 prot_W0TD64 [cytoplasm] + 3.0899e-07 prot_W0TFW6 [cytoplasm] + pmet_r_0505 [mitochondrion] -> H+ [mitochondrion] + lipoamide [mitochondrion] + NADH [mitochondrion]
   Genes: GCV3 and GCV1 and LPD1 and GCV2

44. glycine-cleavage complex (lipoamide) (No1)
   H+ [mitochondrion] + L-glycine [mitochondrion] + lipoamide [mitochondrion] + 4.2801e-07 prot_W0TBW1 [cytoplasm] + 4.2801e-07 prot_W0TCR3 [cytoplasm] + 4.2801e-07 prot_W0TD64 [cytoplasm] + 4.2801e-07 prot_W0TFW6 [cytoplasm] -> carbon dioxide [mitochondrion] + S(8)-aminomethyldihydrolipoamide [mitochondrion]
   Genes: GCV3 and GCV1 and LPD1 and GCV2

45. glycine-cleavage system (lipoamide) (No1)
   S(8)-aminomethyldihydrolipoamide [mitochondrion] + THF [mitochondrion] + 3.0899e-07 prot_W0TBW1 [cytoplasm] + 3.0899e-07 prot_W0TCR3 [cytoplasm] + 3.0899e-07 prot_W0TD64 [cytoplasm] + 3.0899e-07 prot_W0TFW6 [cytoplasm] -> 5,10-methylenetetrahydrofolate [mitochondrion] + ammonium [mitochondrion] + dihydrolipoamide [mitochondrion]
   Genes: GCV3 and GCV1 and LPD1 and GCV2

46. glycine-cleavage complex (lipoamide) (No2)
   3.0899e-07 prot_W0TFW6 [cytoplasm] + pmet_r_0505 [mitochondrion] + 3.0899e-07 prot_W0TBX1 [cytoplasm] + 3.0899e-07 prot_W0TDY2 [cytoplasm] -> H+ [mitochondrion] + lipoamide [mitochondrion] + NADH [mitochondrion]
   Genes: KGD2 and LPD1 and KGD1

47. valine transaminase, mitochondiral (No1)
   2-oxoglutarate [mitochondrion] + L-valine [mitochondrion] + 2.2474e-07 prot_W0T5N8 [cytoplasm] -> 3-methyl-2-oxobutanoate [mitochondrion] + L-glutamate [mitochondrion]
   Genes: BAT1

48. glycine cleavage system (No1)
   L-glycine [mitochondrion] + NAD [mitochondrion] + THF [mitochondrion] + 3.0899e-07 prot_W0TBW1 [cytoplasm] + 3.0899e-07 prot_W0TCR3 [cytoplasm] + 3.0899e-07 prot_W0TD64 [cytoplasm] + 3.0899e-07 prot_W0TFW6 [cytoplasm] -> 5,10-methylenetetrahydrofolate [mitochondrion] + ammonium [mitochondrion] + carbon dioxide [mitochondrion] + NADH [mitochondrion]
   Genes: GCV3 and GCV1 and LPD1 and GCV2

49. tetrahydrofolate aminomethyltransferase (No1)
   5,10-methenyl-THF [mitochondrion] + H2O [mitochondrion] + 3.0899e-07 prot_W0TBW1 [cytoplasm] + 3.0899e-07 prot_W0TCR3 [cytoplasm] + 3.0899e-07 prot_W0TD64 [cytoplasm] + 3.0899e-07 prot_W0TFW6 [cytoplasm] -> 5-formyltetrahydrofolic acid [mitochondrion] + H+ [mitochondrion]
   Genes: GCV3 and GCV1 and LPD1 and GCV2

50. acetyl-CoA C-acetyltransferase, EC 2.3.1.9
   2 acetyl-CoA -> acetoacetyl-CoA + coenzyme A  (cytoplasm)
   Genes: ERG10

51. acetyl-CoA C-acetyltransferase (reversible), EC 2.3.1.9
   acetoacetyl-CoA + coenzyme A -> 2 acetyl-CoA  (cytoplasm)
   Genes: ERG10

52. hydroxymethylglutaryl CoA synthase (No1)
   acetoacetyl-CoA + acetyl-CoA + H2O + 8.33334e-06 prot_W0TFZ8 -> 3-hydroxy-3-methylglutaryl-CoA + coenzyme A + H+  (cytoplasm)
   Genes: ERG13

53. acetyl-CoA C-acetyltransferase, EC 2.3.1.9
   2 acetyl-CoA -> acetoacetyl-CoA + coenzyme A  (mitochondrion)
   Genes: ERG10

54. acetyl-CoA C-acetyltransferase (reversible), EC 2.3.1.9
   acetoacetyl-CoA + coenzyme A -> 2 acetyl-CoA  (mitochondrion)
   Genes: ERG10

55. hydroxymethylglutaryl CoA synthase (No1)
   acetoacetyl-CoA [mitochondrion] + acetyl-CoA [mitochondrion] + H2O [mitochondrion] + 8.33334e-06 prot_W0TFZ8 [cytoplasm] -> 3-hydroxy-3-methylglutaryl-CoA [mitochondrion] + coenzyme A [mitochondrion] + H+ [mitochondrion]
   Genes: ERG13

56. glycine-cleavage complex (lipoylprotein) (No1)
   H+ [mitochondrion] + L-glycine [mitochondrion] + lipoylprotein [mitochondrion] + 3.0899e-07 prot_W0TBW1 [cytoplasm] + 3.0899e-07 prot_W0TCR3 [cytoplasm] + 3.0899e-07 prot_W0TD64 [cytoplasm] + 3.0899e-07 prot_W0TFW6 [cytoplasm] -> carbon dioxide [mitochondrion] + S(8)-aminomethyldihydrolipoylprotein [mitochondrion]
   Genes: GCV3 and GCV1 and LPD1 and GCV2

57. glycine-cleavage complex (lipoylprotein) (No1)
   S(8)-aminomethyldihydrolipoylprotein [mitochondrion] + THF [mitochondrion] + 3.0899e-07 prot_W0TBW1 [cytoplasm] + 3.0899e-07 prot_W0TCR3 [cytoplasm] + 3.0899e-07 prot_W0TD64 [cytoplasm] + 3.0899e-07 prot_W0TFW6 [cytoplasm] -> 5,10-methylenetetrahydrofolate [mitochondrion] + ammonium [mitochondrion] + dihydrolipoylprotein [mitochondrion]
   Genes: GCV3 and GCV1 and LPD1 and GCV2

58. glycine-cleavage complex (lipoylprotein) (No1)
   dihydrolipoylprotein [mitochondrion] + NAD [mitochondrion] + 3.0899e-07 prot_W0TBW1 [cytoplasm] + 3.0899e-07 prot_W0TCR3 [cytoplasm] + 3.0899e-07 prot_W0TD64 [cytoplasm] + 3.0899e-07 prot_W0TFW6 [cytoplasm] -> H+ [mitochondrion] + lipoylprotein [mitochondrion] + NADH [mitochondrion]
   Genes: GCV3 and GCV1 and LPD1 and GCV2

Genes: BAT2, UGA1, POT1, ERG10, ALD6, ALD4, ALD5, BAT1, GCV3, GCV1, LPD1, GCV2, KGD2, KGD1, ERG13

Subsystem: Valine, leucine and isoleucine degradation